Virion - Lassa virus and SFTS virus - Pteropus alecto (black flying fox)
KEGG pathway pale03273
Organism: Pteropus alecto (black flying fox) (Eukaryotes > Animals > Mammals > Chiroptera)
The steps and any description are KEGG's general ones. This genome's genes are matched to them by orthology.
Class: Genetic Information Processing > Information processing in viruses

## Genes
  DAG1 (102892833): LOW QUALITY PROTEIN: dystroglycan [K06265]
  TFRC (102894294): transferrin receptor protein 1 [K06503]
  LAMP2 (102892281): lysosome-associated membrane glycoprotein 2 isoform X1 [K06528]
  LAMP1 (102896860): lysosome-associated membrane glycoprotein 1 [K06528]
  NRP2 (102884948): neuropilin 2 [K06819]
  MYH9 (102877832): myosin-9 isoform X1 [K10352]
  MYH14 (102879626): LOW QUALITY PROTEIN: myosin-14 [K10352]
  MYH11 (102884069): myosin-11 [K10352]
  MYH10 (102898791): myosin-10 isoform X1 [K10352]
  PCDH9 (102887924): LOW QUALITY PROTEIN: protocadherin-9 [K16498]
  PCDH20 (102892603): protocadherin-20 [K16498]
  PCDH11X (102894522): protocadherin-11 X-linked isoform X1 [K16498]
  PCDH1 (102897066): protocadherin-1 [K16498]
  PCDH7 (102898033): protocadherin-7 isoform X4 [K16498]
